FER1L6-AS2
Organism: Homo sapiens
Evidence: text mining, prediction, high-throughput screens or automatic expansion of pathway diagrams; not curated as such by hand
Identifier: Q96M78
Protein name: Putative uncharacterized protein encoded by FER1L6-AS2

Text-mined or predicted regulation:
1. Transcription factors without a cited paper, each regulates transcription of FER1L6-AS2: VDR [PAZAR, DoRothEA confidence D]